MapMan bin: Photosynthesis > photophosphorylation > photosystem I > LHC-I complex > component LHCa1
Species: Calamus simplicifolius
Database: MapMan bin assignment (PLAZA 5.0)
Identifier: 1.1.4.1.1
Parent bin: Photosynthesis > photophosphorylation > photosystem I > LHC-I complex

Genes assigned to this bin (1):
- CALSI_Maker00017764
